DTTP biosynthesis in Allomicrovenator marinus

Class: Pyrimidine metabolism. Proteins placed by automatic annotation (unreviewed entries).

Member: thymidylate synthase (EC 2.1.1.45). Genes: thyA (FRD01_20785, A0A5B8XWU5)
  dUMP + (6R)-5,10-methylene-5,6,7,8-tetrahydrofolate = 7,8-dihydrofolate + dTMP [RHEA:12104]
